RNA biosynthesis > transcriptional regulation > AP2/ERF  transcription factor superfamily > transcription factor (AP2-RAV)
Oryza brachyantha, MapMan bin assignment (PLAZA 5.0)

Identifier: 15.5.7.5
Parent bin: RNA biosynthesis > transcriptional regulation > AP2/ERF  transcription factor superfamily

Genes assigned to this bin (1):
- OB01G12600
